# Bacterial chemotaxis - Peribacillus sp. R9-11
KEGG pathway peri02030
Organism: Peribacillus sp. R9-11 (Prokaryotes > Bacteria > Bacilli > Peribacillus)
Projected from a reference pathway through KEGG orthologs, so not all of it need apply to this organism.
Class: Cellular Processes > Cell motility

[Interactions and regulation (reference wiring, genes placed by orthology)]
- RE409_01345 [cheA]/RE409_08900 [cheA] activates RE409_08850 [cheY]/RE409_10535 [cheY] and RE409_07795 [cheV] by phosphorylation.
- RE409_08850 [cheY]/RE409_10535 [cheY] acts indirectly on the complex of fliY + fliM + fliG.
- RE409_08850 [cheY]/RE409_10535 [cheY] dissociates from RE409_08910 [cheC].
- RE409_08910 [cheC] binds RE409_08915 [cheD].
- RE409_08915 [cheD] activates RE409_01115 [mcp] group (RE409_01115 [mcp], RE409_02685 [mcp], RE409_21615 [mcp], RE409_26625 [mcp]).
- RE409_01115 [mcp] group activates the complex of RE409_08905 [cheW] + RE409_01345 [cheA]/RE409_08900 [cheA].
- The complex of fliY + fliM + fliG acts indirectly on the complex of motA + motB.
- RE409_01350 [cheR]/RE409_17930 [cheR] activates and inhibits RE409_01115 [mcp] group by methylation.
- fliY inhibits RE409_08850 [cheY]/RE409_10535 [cheY] by dephosphorylation.
- D-Ribose activates rbsB/RE409_06330 [rbsB]/RE409_29500 [rbsB].
- Dipeptide activates RE409_26400 [dppA].

[Genes]
- RE409_01115: methyl-accepting chemotaxis protein [K03406]
- RE409_02685: methyl-accepting chemotaxis protein [K03406]
- RE409_21615: methyl-accepting chemotaxis protein [K03406]
- RE409_26625: methyl-accepting chemotaxis protein [K03406]
- RE409_06330: sugar ABC transporter substrate-binding protein [K10439]
- rbsB (RE409_27415): (GenBank) ribose ABC transporter substrate-binding protein RbsB [K10439]
- RE409_29500: substrate-binding domain-containing protein [K10439]
- RE409_26400: ABC transporter substrate-binding protein [K12368]
- RE409_01345: response regulator [K03407; EC 2.7.13.3]
- RE409_08900: chemotaxis protein CheA [K03407; EC 2.7.13.3]
- RE409_08905: chemotaxis protein CheW [K03408]
- RE409_08850: response regulator [K03413]
- RE409_10535: response regulator [K03413]
- RE409_08910: chemotaxis protein CheC [K03410]
- RE409_07795: chemotaxis protein [K03415]
- RE409_08915: chemotaxis protein CheD [K03411; EC 3.5.1.44]
- RE409_01350: protein-glutamate O-methyltransferase CheR [K00575; EC 2.1.1.80]
- RE409_17930: protein-glutamate O-methyltransferase CheR [K00575; EC 2.1.1.80]
- fliG (RE409_08785): (GenBank) flagellar motor switch protein FliG [K02410]
- fliM (RE409_08840): (GenBank) flagellar motor switch protein FliM [K02416]
- fliY (RE409_08845): (GenBank) flagellar motor switch phosphatase FliY [K02417]
- motA (RE409_02845): (GenBank) flagellar motor stator protein MotA [K02556]
- motB (RE409_02850): (GenBank) flagellar motor protein MotB [K02557]
